Pathway: Oxidative phosphorylation - Methanosarcina sediminis Mfa9
KEGG pathway msds00190
Organism: Methanosarcina sediminis Mfa9
Genes are placed on KEGG's reference pathway by orthology. The organism may not use every step.
Only part of this genome's gene assignments is listed here.
Class: Metabolism > Energy metabolism

## Genes
ppk1 (ACSAZK_10365): polyphosphate kinase [K00937; EC 2.7.4.1]
